Organism: Oryza sativa ssp. japonica
Source: MapMan bin assignment (PLAZA 5.0)

Glutamine:fructose-6-phosphate amidotransferase (1):
LOC4351413

Glucosamine 6-phosphate (2):
- LOC4347432 (glucosamine 6-phosphate N-acetyltransferase 1-like)
- LOC9266241 (probable glucosamine 6-phosphate N-acetyltransferase 2)

Mutase (1):
- LOC4342646 (phosphoacetylglucosamine mutase-like)

Pyrophosphorylase (1):
- LOC4344934 (UDP-N-acetylglucosamine diphosphorylase 1)

MapMan bin: Carbohydrate metabolism > nucleotide sugar biosynthesis > UDP-N-acetylglucosamine biosynthesis > de novo biosynthesis
Identifier: 3.13.9.1
Parent bin: Carbohydrate metabolism > nucleotide sugar biosynthesis > UDP-N-acetylglucosamine biosynthesis
Child terms with annotated genes: Carbohydrate metabolism > nucleotide sugar biosynthesis > UDP-N-acetylglucosamine biosynthesis > de novo biosynthesis > glutamine:fructose-6-phosphate amidotransferase (1); Carbohydrate metabolism > nucleotide sugar biosynthesis > UDP-N-acetylglucosamine biosynthesis > de novo biosynthesis > glucosamine 6-phosphate N-acetyltransferase (2); Carbohydrate metabolism > nucleotide sugar biosynthesis > UDP-N-acetylglucosamine biosynthesis > de novo biosynthesis > N-acetylglucosamine-phosphate mutase (1); Carbohydrate metabolism > nucleotide sugar biosynthesis > UDP-N-acetylglucosamine biosynthesis > de novo biosynthesis > UDP-N-acetylglucosamine pyrophosphorylase (1)
